Biotin biosynthesis in Pseudomonas corrugata

Class: Cofactor biosynthesis. Proteins placed by automatic annotation (unreviewed entries).

Sub-pathway: 7,8-diaminononanoate from 8-amino-7-oxononanoate (SAM route)
Step 1 of 1: adenosylmethionine--8-amino-7-oxononanoate transaminase (EC 2.6.1.62). Genes: bioA (ALQ77_02609, A0A3M3ESS6)
  (8S)-8-amino-7-oxononanoate + S-adenosyl-L-methionine = S-adenosyl-4-methylsulfanyl-2-oxobutanoate + (7R,8S)-7,8-diammoniononanoate [RHEA:16861]

Sub-pathway: biotin from 7,8-diaminononanoate
Step 1 of 2: dethiobiotin synthase (EC 6.3.3.3). Genes: bioD (ALQ77_100255, A0A3M3EDJ6)
  (7R,8S)-7,8-diammoniononanoate + CO2 + ATP = (4R,5S)-dethiobiotin + ADP + phosphate + 3 H(+) [RHEA:15805]
Step 2 of 2: biotin synthase (EC 2.8.1.6). Genes: bioB (ALQ77_00597, A0A3M3EB27)
  (4R,5S)-dethiobiotin + (sulfur carrier)-SH + 2 reduced [2Fe-2S]-[ferredoxin] + 2 S-adenosyl-L-methionine = (sulfur carrier)-H + biotin + 2 5'-deoxyadenosine + 2 L-methionine + 2 oxidized [2Fe-2S]-[ferredoxin] [RHEA:22060]

Not placed at a step:
Member: malonyl-[acyl-carrier protein] O-methyltransferase (EC 2.1.1.197). Genes: bioC (ALQ77_00600, A0A3M3EAJ9)
  malonyl-[ACP] + S-adenosyl-L-methionine = malonyl-[ACP] methyl ester + S-adenosyl-L-homocysteine [RHEA:17105]
Member: 8-amino-7-oxononanoate synthase (EC 2.3.1.47). Genes: bioF (ALQ77_00598, A0A3M3EAP4)
  6-carboxyhexanoyl-[ACP] + L-alanine + H(+) = (8S)-8-amino-7-oxononanoate + holo-[ACP] + CO2 [RHEA:42288]
